AGORA2 Flavonifractor plautii ERR1022420: Nucleotide interconversion
Organism: Flavonifractor plautii ERR1022420
50 reactions and 71 genes.

1. 2,3-Cyclic UMP 3-nucleotidohydrolase, EC 3.1.4.16
   2,3-cyclic UMP(1-) + H2O => 3-UMP(2-) + H+  (cytosol)
   Genes: ERR1022420.contigs.RAST.CDS.3145 or ERR1022420.contigs.RAST.CDS.1676 or ERR1022420.contigs.RAST.CDS.6367 or ERR1022420.contigs.RAST.CDS.5867

2. 2,3-Cyclic CMP 3-nucleotidohydrolase, EC 3.1.4.16
   2,3-Cyclic CMP + H2O => 3-cmp + H+  (cytosol)
   Genes: ERR1022420.contigs.RAST.CDS.5867 or ERR1022420.contigs.RAST.CDS.6367 or ERR1022420.contigs.RAST.CDS.3145 or ERR1022420.contigs.RAST.CDS.1676

3. 2,3-Cyclic AMP 3-nucleotidohydrolase, EC 3.1.4.16
   2,3-Cyclic AMP + H2O => 3-AMP(2-) + H+  (cytosol)
   Genes: ERR1022420.contigs.RAST.CDS.5867 or ERR1022420.contigs.RAST.CDS.6367 or ERR1022420.contigs.RAST.CDS.1676 or ERR1022420.contigs.RAST.CDS.3145

4. 2,3-Cyclic GMP 3-nucleotidohydrolase, EC 3.1.4.16
   2,3-Cyclic GMP + H2O => 3-GMP + H+  (cytosol)
   Genes: ERR1022420.contigs.RAST.CDS.1676 or ERR1022420.contigs.RAST.CDS.3145 or ERR1022420.contigs.RAST.CDS.6367 or ERR1022420.contigs.RAST.CDS.5867

5. Adenylate Kinase, EC 2.7.4.3
   AMP + ATP <=> 2 ADP  (cytosol)
   Genes: ERR1022420.contigs.RAST.CDS.3200 or ERR1022420.contigs.RAST.CDS.5316

6. Adenylate Cyclase, EC 4.6.1.1
   ATP => 3,5-cyclic AMP(1-) + Diphosphate  (cytosol)
   Genes: (ERR1022420.contigs.RAST.CDS.2221 or ERR1022420.contigs.RAST.CDS.2218) or (ERR1022420.contigs.RAST.CDS.2218 or ERR1022420.contigs.RAST.CDS.2221)

7. ADPribose Diphosphatase, EC 3.6.1.13
   ADPribose + H2O => AMP + 2 H+ + alpha-D-Ribose 5-phosphate  (cytosol)
   Genes: ERR1022420.contigs.RAST.CDS.7034 or ERR1022420.contigs.RAST.CDS.5364

8. Adenylyl-Sulfate Kinase, EC 2.7.1.25
   5-adenylyl sulfate(2-) + ATP => ADP + H+ + Phosphoadenosine phosphosulfate  (cytosol)
   Genes: ERR1022420.contigs.RAST.CDS.6365 or ERR1022420.contigs.RAST.CDS.3303

9. Adenylosuccinate Synthase, EC 6.3.4.4
   L-aspartate + GTP + IMP => N6-(1,2-Dicarboxyethyl)-AMP + GDP + 2 H+ + phosphate  (cytosol)
   Genes: ERR1022420.contigs.RAST.CDS.4846 or ERR1022420.contigs.RAST.CDS.2545

10. 3, 5-Bisphosphate Nucleotidase, EC 3.1.3.7, 3.1.3.97
   H2O + adenosine 3,5-bismonophosphate(4-) => AMP + phosphate  (cytosol)

11. ATPcytidine 5-Phosphotransferase, EC 2.7.1.213, 2.7.1.48
   ATP + Cytidine => ADP + CMP + H+  (cytosol)
   Genes: (ERR1022420.contigs.RAST.CDS.6312 or ERR1022420.contigs.RAST.CDS.2239) or (ERR1022420.contigs.RAST.CDS.956 or ERR1022420.contigs.RAST.CDS.7856 or ERR1022420.contigs.RAST.CDS.1156)

12. cytidine kinase (GTP), EC 2.7.1.213, 2.7.1.48
   Cytidine + GTP => CMP + GDP + H+  (cytosol)
   Genes: (ERR1022420.contigs.RAST.CDS.6312 or ERR1022420.contigs.RAST.CDS.2239) or (ERR1022420.contigs.RAST.CDS.956 or ERR1022420.contigs.RAST.CDS.7856 or ERR1022420.contigs.RAST.CDS.1156)

13. ITPcytidine 5-phosphotransferase, EC 2.7.4.14
   Cytidine + ITP(3-) => CMP + H+ + IDP(3-)  (cytosol)
   Genes: ERR1022420.contigs.RAST.CDS.4030 or ERR1022420.contigs.RAST.CDS.190 or ERR1022420.contigs.RAST.CDS.4699 or ERR1022420.contigs.RAST.CDS.4785 or ERR1022420.contigs.RAST.CDS.2878 or ERR1022420.contigs.RAST.CDS.3144 or ERR1022420.contigs.RAST.CDS.3823

14. Cytidylate Kinase (CMP), EC 2.7.4.14, 2.7.4.25
   ATP + CMP <=> ADP + CDP  (cytosol)
   Genes: ERR1022420.contigs.RAST.CDS.4030 or ERR1022420.contigs.RAST.CDS.190 or ERR1022420.contigs.RAST.CDS.2878 or ERR1022420.contigs.RAST.CDS.3823 or ERR1022420.contigs.RAST.CDS.3144 or ERR1022420.contigs.RAST.CDS.4699 or ERR1022420.contigs.RAST.CDS.4785

15. Cytidylate Kinase (dCMP), EC 2.7.4.13, 2.7.4.14, 2.7.4.25
   ATP + dCMP <=> ADP + dCDP  (cytosol)
   Genes: ERR1022420.contigs.RAST.CDS.3144 or ERR1022420.contigs.RAST.CDS.3823 or ERR1022420.contigs.RAST.CDS.2878 or ERR1022420.contigs.RAST.CDS.4785 or ERR1022420.contigs.RAST.CDS.4699 or ERR1022420.contigs.RAST.CDS.4030 or ERR1022420.contigs.RAST.CDS.190

16. Deoxyguanylate Kinase (dGMP:ATP), EC 2.7.4.12, 2.7.4.13, 2.7.4.8
   ATP + dGMP <=> ADP + dGDP  (cytosol)
   Genes: ERR1022420.contigs.RAST.CDS.4013 or ERR1022420.contigs.RAST.CDS.2895

17. Deoxyuridine Kinase (ATP:Deoxyuridine), EC 2.7.1.145, 2.7.1.21
   ATP + Deoxyuridine => ADP + dUMP + H+  (cytosol)
   Genes: ERR1022420.contigs.RAST.CDS.4623 or ERR1022420.contigs.RAST.CDS.3613

18. Thymidylate Synthase, EC 2.1.1.45
   dUMP + 5,10-Methylenetetrahydrofolate => 7,8-Dihydrofolate + dTMP  (cytosol)
   Genes: ERR1022420.contigs.RAST.CDS.5252 or ERR1022420.contigs.RAST.CDS.339

19. DTMP Kinase, EC 2.7.4.12, 2.7.4.13, 2.7.4.9
   ATP + dTMP => ADP + dTDP  (cytosol)
   Genes: ERR1022420.contigs.RAST.CDS.3321 or ERR1022420.contigs.RAST.CDS.3730

20. Nucleoside-Diphosphate Kinase (ATP:dTDP), EC 2.7.4.6
   ATP + dTDP <=> ADP + dTTP  (cytosol)

21. Deoxyuridine Phosphorylase, EC 2.4.2.1, 2.4.2.2, 2.4.2.3, 2.4.2.4
   Deoxyuridine + phosphate <=> 2-Deoxy-D-ribose 1-phosphate + uracil  (cytosol)
   Genes: ERR1022420.contigs.RAST.CDS.7277 or ERR1022420.contigs.RAST.CDS.2148 or ERR1022420.contigs.RAST.CDS.2939

22. IMP Dehydrogenase, EC 1.1.1.205
   H2O + IMP + NAD+ => H+ + NADH + Xanthosine 5-phosphate  (cytosol)
   Genes: ERR1022420.contigs.RAST.CDS.2591 or ERR1022420.contigs.RAST.CDS.3280

23. GMP Synthase, EC 6.3.5.2
   ATP + L-glutamine + H2O + Xanthosine 5-phosphate => AMP + L-glutamate + GMP + 2 H+ + Diphosphate  (cytosol)
   Genes: ERR1022420.contigs.RAST.CDS.3004 or ERR1022420.contigs.RAST.CDS.4507 or ERR1022420.contigs.RAST.CDS.5688

24. Guanylate Kinase (GMP:ATP), EC 2.7.4.8
   ATP + GMP <=> ADP + GDP  (cytosol)
   Genes: ERR1022420.contigs.RAST.CDS.4013 or ERR1022420.contigs.RAST.CDS.2895

25. guanylate kinase (GMPdATP), EC 2.7.4.8
   dATP + GMP <=> dADP + GDP  (cytosol)
   Genes: ERR1022420.contigs.RAST.CDS.4013 or ERR1022420.contigs.RAST.CDS.2895

26. ATP:AMP Phosphotransferase Ec:2.7.4.11
   ATP + dAMP(2-) <=> ADP + dADP  (cytosol)
   Genes: ERR1022420.contigs.RAST.CDS.5316 or ERR1022420.contigs.RAST.CDS.3200

27. 5-Nucleotidase (GMP), EC 3.1.3.5
   GMP + H2O => Guanosine + phosphate  (cytosol)
   Genes: ERR1022420.contigs.RAST.CDS.911 or ERR1022420.contigs.RAST.CDS.5372 or ERR1022420.contigs.RAST.CDS.7364 or ERR1022420.contigs.RAST.CDS.2596 or ERR1022420.contigs.RAST.CDS.1068

28. Guanosine ribohydrolase, EC 3.2.2.1
   Guanosine + H2O => Guanine + D-ribose  (cytosol)
   Genes: ERR1022420.contigs.RAST.CDS.3175 or ERR1022420.contigs.RAST.CDS.3174 or ERR1022420.contigs.RAST.CDS.2713

29. 5-Nucleotidase (XMP), EC 3.1.3.5
   H2O + Xanthosine 5-phosphate => phosphate + xanthosine  (cytosol)
   Genes: ERR1022420.contigs.RAST.CDS.911 or ERR1022420.contigs.RAST.CDS.5372 or ERR1022420.contigs.RAST.CDS.2596 or ERR1022420.contigs.RAST.CDS.7364 or ERR1022420.contigs.RAST.CDS.1068

30. Purine-Nucleoside Phosphorylase (Xanthosine), EC 2.4.2.-, 2.4.2.1
   phosphate + xanthosine <=> alpha-D-Ribose 1-phosphate + Xanthine  (cytosol)
   Genes: ERR1022420.contigs.RAST.CDS.7277 or ERR1022420.contigs.RAST.CDS.2939 or ERR1022420.contigs.RAST.CDS.2148

31. Purine-Nucleoside Phosphorylase (Adenosine), EC 2.4.2.1
   Adenosine + phosphate <=> Adenine + alpha-D-Ribose 1-phosphate  (cytosol)
   Genes: ERR1022420.contigs.RAST.CDS.7277 or ERR1022420.contigs.RAST.CDS.2939 or ERR1022420.contigs.RAST.CDS.2148

32. adenine deaminase, EC 3.5.4.2
   Adenine + H2O + H+ => Hypoxanthine + Ammonium  (cytosol)
   Genes: ERR1022420.contigs.RAST.CDS.2012

33. hypoxanthine dehydrogenase, EC 1.17.1.4
   H2O + Hypoxanthine + NAD+ => H+ + NADH + Xanthine  (cytosol)
   Genes: (ERR1022420.contigs.RAST.CDS.5613 or ERR1022420.contigs.RAST.CDS.83 or ERR1022420.contigs.RAST.CDS.4185 or ERR1022420.contigs.RAST.CDS.4644 or ERR1022420.contigs.RAST.CDS.4645 or ERR1022420.contigs.RAST.CDS.5143) or (ERR1022420.contigs.RAST.CDS.5612 or ERR1022420.contigs.RAST.CDS.4186 or ERR1022420.contigs.RAST.CDS.4642) or (ERR1022420.contigs.RAST.CDS.4187 or ERR1022420.contigs.RAST.CDS.5611 or ERR1022420.contigs.RAST.CDS.5143 or ERR1022420.contigs.RAST.CDS.83 or ERR1022420.contigs.RAST.CDS.4643)

34. Xanthosine hydrolase, EC 3.2.2.8
   H2O + xanthosine => D-ribose + Xanthine  (cytosol)
   Genes: ERR1022420.contigs.RAST.CDS.3174 or ERR1022420.contigs.RAST.CDS.3175 or ERR1022420.contigs.RAST.CDS.2713

35. Inosine hydrolase, EC 3.2.2.8
   H2O + Inosine => Hypoxanthine + D-ribose  (cytosol)
   Genes: ERR1022420.contigs.RAST.CDS.3174 or ERR1022420.contigs.RAST.CDS.3175 or ERR1022420.contigs.RAST.CDS.2713

36. Nucleoside-Diphosphate Kinase (ATP:GDP), EC 2.7.4.6
   ATP + GDP <=> ADP + GTP  (cytosol)

37. Nucleoside-Diphosphate Kinase (ATP:UDP), EC 2.7.4.6
   ATP + UDP <=> ADP + UTP  (cytosol)

38. CTP Synthase (NH3), EC 6.3.4.2
   ATP + Ammonium + UTP => ADP + CTP + 2 H+ + phosphate  (cytosol)
   Genes: ERR1022420.contigs.RAST.CDS.4673 or ERR1022420.contigs.RAST.CDS.4580

39. ribonucleoside-triphosphate reductase (CTP), EC 1.17.4.2
   CTP + Reduced thioredoxin => dCTP + H2O + Oxidized thioredoxin  (cytosol)
   Genes: ERR1022420.contigs.RAST.CDS.1167 or ERR1022420.contigs.RAST.CDS.3773 or ERR1022420.contigs.RAST.CDS.6286

40. UTPcytidine 5-phosphotransferase, EC 2.7.1.48
   Cytidine + UTP => CMP + H+ + UDP  (cytosol)
   Genes: (ERR1022420.contigs.RAST.CDS.6312 or ERR1022420.contigs.RAST.CDS.2239) or (ERR1022420.contigs.RAST.CDS.956 or ERR1022420.contigs.RAST.CDS.1156 or ERR1022420.contigs.RAST.CDS.7856)

41. ribonucleoside-triphosphate reductase (UTP), EC 1.17.4.2
   Reduced thioredoxin + UTP => dUTP + H2O + Oxidized thioredoxin  (cytosol)
   Genes: ERR1022420.contigs.RAST.CDS.6286 or ERR1022420.contigs.RAST.CDS.3773 or ERR1022420.contigs.RAST.CDS.1167

42. 5-Nucleotidase (dAMP), EC 3.1.3.5, 3.1.3.89
   dAMP(2-) + H2O => 2-deoxyadenosine + phosphate  (cytosol)
   Genes: ERR1022420.contigs.RAST.CDS.2596 or ERR1022420.contigs.RAST.CDS.7364 or ERR1022420.contigs.RAST.CDS.1068 or ERR1022420.contigs.RAST.CDS.5372 or ERR1022420.contigs.RAST.CDS.911

43. 5-Nucleotidase (AMP), EC 3.1.3.5
   AMP + H2O => Adenosine + phosphate  (cytosol)
   Genes: ERR1022420.contigs.RAST.CDS.911 or ERR1022420.contigs.RAST.CDS.5372 or ERR1022420.contigs.RAST.CDS.1068 or ERR1022420.contigs.RAST.CDS.7364 or ERR1022420.contigs.RAST.CDS.2596

44. 5-Nucleotidase (dGMP), EC 3.1.3.5, 3.1.3.89
   dGMP + H2O => Deoxyguanosine + phosphate  (cytosol)
   Genes: ERR1022420.contigs.RAST.CDS.1068 or ERR1022420.contigs.RAST.CDS.2596 or ERR1022420.contigs.RAST.CDS.7364 or ERR1022420.contigs.RAST.CDS.911 or ERR1022420.contigs.RAST.CDS.5372

45. ribonucleoside-triphosphate reductase (ATP), EC 1.17.4.2
   ATP + Reduced thioredoxin => dATP + H2O + Oxidized thioredoxin  (cytosol)
   Genes: ERR1022420.contigs.RAST.CDS.6286 or ERR1022420.contigs.RAST.CDS.1167 or ERR1022420.contigs.RAST.CDS.3773

46. ribonucleoside-triphosphate reductase (GTP), EC 1.17.4.2
   GTP + Reduced thioredoxin => dGTP + H2O + Oxidized thioredoxin  (cytosol)
   Genes: ERR1022420.contigs.RAST.CDS.6286 or ERR1022420.contigs.RAST.CDS.1167 or ERR1022420.contigs.RAST.CDS.3773

47. Nucleoside triphosphate tripolyhydrolase, EC 3.1.5.1
   dGTP + H2O => Deoxyguanosine + triphosphate(5-)  (cytosol)
   Genes: ERR1022420.contigs.RAST.CDS.6684 or ERR1022420.contigs.RAST.CDS.3427 or ERR1022420.contigs.RAST.CDS.2580

48. adenylate kinase (Inorganic triphosphate), EC 2.7.4.3
   AMP + triphosphate(5-) <=> ADP + Diphosphate  (cytosol)
   Genes: ERR1022420.contigs.RAST.CDS.5316 or ERR1022420.contigs.RAST.CDS.3200

49. Thymidine Kinase (ATP:Thymidine), EC 2.7.1.145, 2.7.1.21
   ATP + Thymidine => ADP + dTMP + H+  (cytosol)
   Genes: ERR1022420.contigs.RAST.CDS.3613 or ERR1022420.contigs.RAST.CDS.4623

50. UMP Kinase, EC 2.7.4.14, 2.7.4.22, 2.7.4.4
   ATP + UMP <=> ADP + UDP  (cytosol)

Genes: ERR1022420.contigs.RAST.CDS.3145, ERR1022420.contigs.RAST.CDS.1676, ERR1022420.contigs.RAST.CDS.6367, ERR1022420.contigs.RAST.CDS.5867, ERR1022420.contigs.RAST.CDS.2012, ERR1022420.contigs.RAST.CDS.3200, ERR1022420.contigs.RAST.CDS.5316, ERR1022420.contigs.RAST.CDS.2221, ERR1022420.contigs.RAST.CDS.2218, ERR1022420.contigs.RAST.CDS.7034, ERR1022420.contigs.RAST.CDS.5364, ERR1022420.contigs.RAST.CDS.6365, ERR1022420.contigs.RAST.CDS.3303, ERR1022420.contigs.RAST.CDS.4846, ERR1022420.contigs.RAST.CDS.2545, ERR1022420.contigs.RAST.CDS.4673, ERR1022420.contigs.RAST.CDS.4580, ERR1022420.contigs.RAST.CDS.6312, ERR1022420.contigs.RAST.CDS.2239, ERR1022420.contigs.RAST.CDS.956, ERR1022420.contigs.RAST.CDS.7856, ERR1022420.contigs.RAST.CDS.1156, ERR1022420.contigs.RAST.CDS.4030, ERR1022420.contigs.RAST.CDS.190, ERR1022420.contigs.RAST.CDS.4699, ERR1022420.contigs.RAST.CDS.4785, ERR1022420.contigs.RAST.CDS.2878, ERR1022420.contigs.RAST.CDS.3144, ERR1022420.contigs.RAST.CDS.3823, ERR1022420.contigs.RAST.CDS.4013, ERR1022420.contigs.RAST.CDS.2895, ERR1022420.contigs.RAST.CDS.3321, ERR1022420.contigs.RAST.CDS.3730, ERR1022420.contigs.RAST.CDS.4623, ERR1022420.contigs.RAST.CDS.3613, ERR1022420.contigs.RAST.CDS.7277, ERR1022420.contigs.RAST.CDS.2148, ERR1022420.contigs.RAST.CDS.2939, ERR1022420.contigs.RAST.CDS.3004, ERR1022420.contigs.RAST.CDS.4507, ERR1022420.contigs.RAST.CDS.5688, ERR1022420.contigs.RAST.CDS.3175, ERR1022420.contigs.RAST.CDS.3174, ERR1022420.contigs.RAST.CDS.2713, ERR1022420.contigs.RAST.CDS.5613, ERR1022420.contigs.RAST.CDS.83, ERR1022420.contigs.RAST.CDS.4185, ERR1022420.contigs.RAST.CDS.4644, ERR1022420.contigs.RAST.CDS.4645, ERR1022420.contigs.RAST.CDS.5143, ERR1022420.contigs.RAST.CDS.5612, ERR1022420.contigs.RAST.CDS.4186, ERR1022420.contigs.RAST.CDS.4642, ERR1022420.contigs.RAST.CDS.4187, ERR1022420.contigs.RAST.CDS.5611, ERR1022420.contigs.RAST.CDS.4643, ERR1022420.contigs.RAST.CDS.2591, ERR1022420.contigs.RAST.CDS.3280, ERR1022420.contigs.RAST.CDS.911, ERR1022420.contigs.RAST.CDS.5372, ERR1022420.contigs.RAST.CDS.2596, ERR1022420.contigs.RAST.CDS.7364, ERR1022420.contigs.RAST.CDS.1068, ERR1022420.contigs.RAST.CDS.6684, ERR1022420.contigs.RAST.CDS.3427, ERR1022420.contigs.RAST.CDS.2580, ERR1022420.contigs.RAST.CDS.6286, ERR1022420.contigs.RAST.CDS.1167, ERR1022420.contigs.RAST.CDS.3773, ERR1022420.contigs.RAST.CDS.5252, ERR1022420.contigs.RAST.CDS.339